Pentose phosphate pathway in Polaribacter haliotis

Class: Carbohydrate degradation. Proteins placed by automatic annotation (unreviewed entries).

Sub-pathway: D-glyceraldehyde 3-phosphate and beta-D-fructose 6-phosphate from D-ribose 5-phosphate and D-xylulose 5-phosphate (non-oxidative stage)
Step 2 of 3: transaldolase (EC 2.2.1.2). Genes: fsa (H9I45_04650, A0A7L8AIA7)
  D-sedoheptulose 7-phosphate + D-glyceraldehyde 3-phosphate = D-erythrose 4-phosphate + beta-D-fructose 6-phosphate [RHEA:17053]

Sub-pathway: D-ribulose 5-phosphate from D-glucose 6-phosphate (oxidative stage)
Step 3 of 3: phosphogluconate dehydrogenase (NADP(+)-dependent, decarboxylating) (EC 1.1.1.44). Genes: gndA (H9I45_00445, A0A7L8AK67)
  6-phospho-D-gluconate + NADP(+) = D-ribulose 5-phosphate + CO2 + NADPH [RHEA:10116]
